2041044.6 (emmamglass/ProbioticsAndWomensHealth): Valine, leucine and isoleucine degradation
Organism: Eubacterium maltosivorans
13 reactions and 5 genes.
The model file names no subsystems; reactions are grouped by the subsystem or pathway that their identifiers have in BiGG, VMH, KEGG or MetaCyc, so a group may be only a fragment of its pathway.
The model names genes by KEGG entries, such as dex:HWD60_13890. These are probably homologs, not this organism's own genes.

- Methacrylyl-CoA + H2O ⇌ (S)-3-Hydroxyisobutyryl-CoA in the cytosol. (S)-3-Hydroxyisobutyryl-CoA hydro-lyase (EC 4.2.1.17), encoded by dex:HWD60_13890.
- Dimethylacryloyl-CoA + H2O ⇌ 3-Hydroxyisovaleryl-CoA in the cytosol. Enoyl-Coa Hydratase, 3-Hydroxyisovaleryl-Coa Forming (EC 4.2.1.17), encoded by dex:HWD60_13890.
- 2-methyl-3-hydroxy-butyryl-CoA ⇌ Tiglyl-CoA + H2O in the cytosol. Unsaturated Acyl-Coa Hydratase (EC 4.2.1.17), encoded by dex:HWD60_13890.
- (2R)-3-hydroxy-2-methylpropanoate + NAD ⇌ (2S)-2-methyl-3-oxopropanoate + NADH + H+ in the cytosol. 3-Hydroxy-2-methylpropanoate:NAD+ oxidoreductase (EC 1.1.1.31, 1.1.1.35), encoded by emt:CPZ25_018755.
- H2O + NAD + L-Valine ⇌ NADH + NH3 + H+ + 3-Methyl-2-oxobutanoate in the cytosol. L-Valine:NAD+ oxidoreductase(deaminating) (EC 1.4.1.-, 1.4.1.23, 1.4.1.9), encoded by emt:CPZ25_019405.
- TPP + H+ + 3-Methyl-2-oxobutanoate ⇌ CO2 + 2-Methyl-1-hydroxypropyl-TPP in the cytosol. 3-methyl-2-oxobutanoate dehydrogenase (EC 1.2.4.4), encoded by sta:STHERM_c19760.
- 2-Methyl-1-hydroxypropyl-TPP + Lipoamide ⇌ TPP + S-(2-Methylpropionyl)-dihydrolipoamide in the cytosol. 3-methyl-2-oxobutanoate dehydrogenase, 2-Methyl-1-hydroxypropyl-ThPP transforming (EC 1.2.4.4), encoded by sta:STHERM_c19760.
- 4MOP + TPP + H+ ⇌ 3-Methyl-1-hydroxybutyl-TPP + CO2 in the cytosol. 3-methyl-2-oxobutanoate dehydrogenase, 4-Methyl-2-oxopentanoate transforming (EC 1.2.4.4), encoded by sta:STHERM_c19760.
- TPP + H+ + 3MOP ⇌ 2-Methyl-1-hydroxybutyl-TPP + CO2 in the cytosol. 3-methyl-2-oxobutanoate dehydrogenase, 3-Methyl-2-oxopentanoate transforming (EC 1.2.4.4), encoded by sta:STHERM_c19760.
- 2-Oxoglutarate + L-Valine ⇌ L-Glutamate + 3-Methyl-2-oxobutanoate in the cytosol. Valine Transaminase (EC 2.6.1.42, 2.6.1.6), encoded by emt:CPZ25_012335.
- 2-Oxoglutarate + L-Isoleucine ⇌ L-Glutamate + 3MOP in the cytosol. Isoleucine Transaminase (EC 2.6.1.42), encoded by emt:CPZ25_012335.
- 2-Oxoglutarate + L-Leucine ⇌ L-Glutamate + 4MOP in the cytosol. BRANCHED-CHAINAMINOTRANSFERLEU-RXN (EC 2.6.1.42, 2.6.1.6, 2.6.1.67), encoded by emt:CPZ25_012335.
- L-Leucine + H2O + NAD ⇌ 4MOP + NADH + NH3 + H+ in the cytosol. L-leucine:NAD+ oxidoreductase(deaminating) (EC 1.4.1.9), encoded by emt:CPZ25_019405.

Genes: dex:HWD60_13890, sta:STHERM_c19760, emt:CPZ25_018755, emt:CPZ25_019405, emt:CPZ25_012335